Vesicle trafficking > ER export trafficking > protein cargo receptor activities
Brassica oleracea, MapMan bin assignment (PLAZA 5.0)

Identifier: 22.1.2
Parent bin: Vesicle trafficking > ER export trafficking
Child terms with annotated genes: Vesicle trafficking > ER export trafficking > protein cargo receptor activities > P24 GPI-anchor protein cargo receptor complex (27); Vesicle trafficking > ER export trafficking > protein cargo receptor activities > membrane protein cargo receptor (CNIH) (7)

Vesicle trafficking > ER export trafficking > protein cargo receptor activities > P24 GPI-anchor protein cargo receptor complex (27):
BolC1t03510H, BolC1t04093H, BolC1t05354H, BolC1t05538H, BolC2t11210H, BolC2t11214H, BolC2t11217H, BolC2t11576H, BolC3t16572H, BolC3t16713H, BolC3t17549H, BolC3t19523H, BolC5t29515H, BolC5t30785H, BolC5t31164H, BolC5t32767H, BolC5t34390H, BolC5t34619H, BolC6t39386H, BolC7t43891H, BolC7t44319H, BolC8t48932H, BolC8t49270H, BolC8t49756H, BolC8t52162H,
BolC9t53348H, BolC9t55283H

Vesicle trafficking > ER export trafficking > protein cargo receptor activities > membrane protein cargo receptor (CNIH) (7):
BolC1t05257H, BolC2t10139H, BolC5t29823H, BolC5t34224H, BolC8t49169H, BolC8t52281H, BolC9t54818H
